Menaquinone biosynthesis in Ursus americanus

Class: Quinol/quinone metabolism. Proteins placed by automatic annotation (unreviewed entries).

Member: 4-hydroxybenzoate polyprenyltransferase (EC 2.5.1.39). Genes: UBIAD1 (A0A452RJY1)
  menadiol + (2E,6E,10E)-geranylgeranyl diphosphate = menaquinol-4 + diphosphate [RHEA:74083]
  all-trans-decaprenyl diphosphate + 4-hydroxybenzoate = 4-hydroxy-3-(all-trans-decaprenyl)benzoate + diphosphate [RHEA:44564]
